S-adenosyl-L-methionine biosynthesis in alpha proteobacterium IMCC14465

Class: Amino-acid biosynthesis. Proteins placed by automatic annotation (unreviewed entries).

Other members. Genes: IMCC14465_08060 (J9A3W3)
